Isopentenyl diphosphate biosynthesis via DXP pathway in Cribrihabitans marinus

Class: Isoprenoid biosynthesis. Proteins placed by automatic annotation (unreviewed entries).

Sub-pathway: isopentenyl diphosphate from 1-deoxy-D-xylulose 5-phosphate
Step 1 of 6: 1-deoxy-D-xylulose-5-phosphate reductoisomerase (EC 1.1.1.267). Genes: dxr (SAMN05444007_101180, A0A1H6QU42)
  2-C-methyl-D-erythritol 4-phosphate + NADP(+) = 1-deoxy-D-xylulose 5-phosphate + NADPH + H(+) [RHEA:13717]
Step 3 of 6: 4-(cytidine 5'-diphospho)-2-C-methyl-D-erythritol kinase (EC 2.7.1.148). Genes: ispE (SAMN05444007_10875, A0A1H7CE49)
  4-CDP-2-C-methyl-D-erythritol + ATP = 4-CDP-2-C-methyl-D-erythritol 2-phosphate + ADP + H(+) [RHEA:18437]
Step 4 of 6: 2-C-methyl-D-erythritol 2,4-cyclodiphosphate synthase (EC 4.6.1.12); 2-C-methyl-D-erythritol 4-phosphate cytidylyltransferase (EC 2.7.7.60). Genes: ispDF (SAMN05444007_103247, A0A1H6W2R3)
  4-CDP-2-C-methyl-D-erythritol 2-phosphate = 2-C-methyl-D-erythritol 2,4-cyclic diphosphate + CMP [RHEA:23864]
  2-C-methyl-D-erythritol 4-phosphate + CTP + H(+) = 4-CDP-2-C-methyl-D-erythritol + diphosphate [RHEA:13429]
Step 5 of 6: (E)-4-hydroxy-3-methylbut-2-enyl-diphosphate synthase (flavodoxin) (EC 1.17.7.3). Genes: ispG (SAMN05444007_101328, A0A1H6R6L6)
  (2E)-4-hydroxy-3-methylbut-2-enyl diphosphate + oxidized [flavodoxin] + H2O + 2 H(+) = 2-C-methyl-D-erythritol 2,4-cyclic diphosphate + reduced [flavodoxin] [RHEA:43604]
Step 6 of 6: 4-hydroxy-3-methylbut-2-enyl diphosphate reductase (EC 1.17.7.4). Genes: ispH (SAMN05444007_11155, A0A1H7DEV5)
  dimethylallyl diphosphate + 2 oxidized [2Fe-2S]-[ferredoxin] + H2O = (2E)-4-hydroxy-3-methylbut-2-enyl diphosphate + 2 reduced [2Fe-2S]-[ferredoxin] + 2 H(+) [RHEA:24825]
  isopentenyl diphosphate + 2 oxidized [2Fe-2S]-[ferredoxin] + H2O = (2E)-4-hydroxy-3-methylbut-2-enyl diphosphate + 2 reduced [2Fe-2S]-[ferredoxin] + 2 H(+) [RHEA:24488]
